Biosynthesis of various plant secondary metabolites - Coprinopsis cinerea (gray shag)
KEGG pathway cci00999
Organism: Coprinopsis cinerea (gray shag) (Eukaryotes > Fungi > Basidiomycetes > Agaricomycetes)
Derived from the reference map by orthology, which does not show that the pathway is active here.
Class: Metabolism > Biosynthesis of other secondary metabolites

Reactions:
- L-Methionine => S-Adenosyl-L-methionine. Orthophosphate + Diphosphate + S-Adenosyl-L-methionine <=> ATP + L-Methionine + H2O (R00177, EC 2.5.1.6). Catalysed by S-adenosylmethionine synthetase: CC1G_01221, CC1G_03549.
- cis-beta-D-Glucosyl-2-hydroxycinnamate => cis-2-Hydroxycinnamate. cis-beta-D-Glucosyl-2-hydroxycinnamate + H2O <=> cis-2-Hydroxycinnamate + D-Glucose (R04998, EC 3.2.1.21). Catalysed by beta-glucosidase: CC1G_09477; beta-glucosidase: CC1G_13671, CC1G_03784, CC1G_09146, CC1G_04900, CC1G_14674, CC1G_08721.
- 3-Dehydroshikimate => 3,5-Dehydroshikimate. 3-Dehydroshikimate + NADP+ <=> 3,5-Dehydroshikimate + NADPH + H+ (R12885, EC 1.1.1.25). Catalysed by pentafunctional AROM polypeptide: CC1G_09809.
